Organism: Homo sapiens
Evidence: text mining, prediction, high-throughput screens or automatic expansion of pathway diagrams; not curated as such by hand

Text-mined or predicted regulation:
Transcription factors without a cited paper, each regulates transcription of [this gene product]: E2F4, ESR1, FOXA1, MITF, PRDM14, SPI1 [PAZAR, DoRothEA confidence D]; TEAD2, ZNF197, ZNF592 [ReMap, DoRothEA confidence D]

Target: ATP5F1E
Identifier: P56381
Protein name: ATP synthase F(1) complex subunit epsilon, mitochondrial